GMP biosynthesis in Salinimicrobium catena

Class: Purine metabolism. Proteins placed by automatic annotation (unreviewed entries).

Sub-pathway: GMP from XMP (L-Gln route)
Step 1 of 1: GMP synthase (glutamine-hydrolyzing) (EC 6.3.5.2). Genes: guaA (SAMN04488034_10629, A0A1H5NVK0)
  XMP + L-glutamine + ATP + H2O = GMP + L-glutamate + AMP + diphosphate + 2 H(+) [RHEA:11680]
